Glycolysis / Gluconeogenesis - Microcystis viridis
KEGG pathway mvz00010
Organism: Microcystis viridis (Prokaryotes > Bacteria > Cyanobacteriota > Microcystis)
The steps and any description are KEGG's general ones. This genome's genes are matched to them by orthology.
Class: Metabolism > Carbohydrate metabolism

Glycolysis is the process of converting glucose into pyruvate and generating small amounts of ATP (energy) and NADH (reducing power). It is a central pathway that produces important precursor metabolites: six-carbon compounds of glucose-6P and fructose-6P and three-carbon compounds of glycerone-P, glyceraldehyde-3P, glycerate-3P, phosphoenolpyruvate, and pyruvate. Acetyl-CoA, another important precursor metabolite, is produced by oxidative decarboxylation of pyruvate. When the enzyme genes of this pathway are examined in completely sequenced genomes, the reaction steps of three-carbon compounds from glycerone-P to pyruvate form a conserved core module, which is found in almost all organisms and which sometimes contains operon structures in bacterial genomes. Gluconeogenesis is a synthesis pathway of glucose from noncarbohydrate precursors. It is essentially a reversal of glycolysis with minor variations of alternative paths.

[Glycolysis (Embden-Meyerhof pathway), glucose => pyruvate (module M00001, complete in this genome)]
Step 1: alpha-D-Glucose => alpha-D-Glucose 6-phosphate. ATP + alpha-D-Glucose <=> ADP + alpha-D-Glucose 6-phosphate (R01786, EC 2.7.1.2). Catalysed by glucokinase: myaer102_03610; glucokinase: myaer102_51690.
Step 2: alpha-D-Glucose 6-phosphate <=> D-Fructose 6-phosphate (R13199, EC 5.3.1.9). Catalysed by glucose-6-phosphate isomerase: myaer102_49960.
Step 3: D-Fructose 6-phosphate => D-Fructose 1,6-bisphosphate. ATP + D-Fructose 6-phosphate <=> ADP + D-Fructose 1,6-bisphosphate (R00756, EC 2.7.1.11). Catalysed by ATP-dependent phosphofructokinase / diphosphate-dependent phosphofructokinase: myaer102_13000, myaer102_25420.
Step 4: D-Fructose 1,6-bisphosphate <=> Glycerone phosphate + D-Glyceraldehyde 3-phosphate (R01068, EC 4.1.2.13). Catalysed by fructose-bisphosphate aldolase, class II: fbaA (myaer102_07750).
Step 5: Glycerone phosphate <=> D-Glyceraldehyde 3-phosphate. D-Glyceraldehyde 3-phosphate <=> Glycerone phosphate (R01015, EC 5.3.1.1). Catalysed by triosephosphate isomerase (TIM): tpi (myaer102_45460).
Step 6: D-Glyceraldehyde 3-phosphate <=> 3-Phospho-D-glyceroyl phosphate. D-Glyceraldehyde 3-phosphate + Orthophosphate + NAD+ <=> 3-Phospho-D-glyceroyl phosphate + NADH + H+ (R01061, EC 1.2.1.12, 1.2.1.59). Catalysed by glyceraldehyde 3-phosphate dehydrogenase (phosphorylating): myaer102_10130; glyceraldehyde-3-phosphate dehydrogenase (NAD(P)+) (phosphorylating): myaer102_01830. Alternatively: D-Glyceraldehyde 3-phosphate + Orthophosphate + NADP+ <=> 3-Phospho-D-glyceroyl phosphate + NADPH + H+ (R01063, EC 1.2.1.59). Catalysed by glyceraldehyde-3-phosphate dehydrogenase (NAD(P)+) (phosphorylating): myaer102_01830.
Step 7: 3-Phospho-D-glyceroyl phosphate <=> 3-Phospho-D-glycerate. ATP + 3-Phospho-D-glycerate <=> ADP + 3-Phospho-D-glyceroyl phosphate (R01512, EC 2.7.2.3). Catalysed by phosphoglycerate kinase: pgk (myaer102_17930).
Step 8: 3-Phospho-D-glycerate <=> 2-Phospho-D-glycerate. 2-Phospho-D-glycerate <=> 3-Phospho-D-glycerate (R01518, EC 5.4.2.12). Catalysed by 2,3-bisphosphoglycerate-independent phosphoglycerate mutase: myaer102_07670.
Step 9: 2-Phospho-D-glycerate <=> Phosphoenolpyruvate. 2-Phospho-D-glycerate <=> Phosphoenolpyruvate + H2O (R00658, EC 4.2.1.11). Catalysed by enolase 1/2/3: myaer102_10330.
Step 10: Phosphoenolpyruvate => Pyruvate. ATP + Pyruvate <=> ADP + Phosphoenolpyruvate (R00200, EC 2.7.1.40). Catalysed by pyruvate kinase: myaer102_27800, myaer102_04200, myaer102_38900.

[Gluconeogenesis, oxaloacetate => fructose-6P (module M00003, complete in this genome)]
Step 1: Oxaloacetate => Phosphoenolpyruvate. ATP + Oxaloacetate <=> ADP + Phosphoenolpyruvate + CO2 (R00341, EC 4.1.1.49). Catalysed by phosphoenolpyruvate carboxykinase (ATP): myaer102_40870.
Step 2: Phosphoenolpyruvate <=> 2-Phospho-D-glycerate. Reaction R00658 (myaer102_10330), as in step 9 of module M00001.
Step 3: 2-Phospho-D-glycerate <=> 3-Phospho-D-glycerate. Reaction R01518 (myaer102_07670), as in step 8 of module M00001.
Step 4: 3-Phospho-D-glycerate <=> 3-Phospho-D-glyceroyl phosphate. Reaction R01512 (pgk), as in step 7 of module M00001.
Step 5: 3-Phospho-D-glyceroyl phosphate <=> D-Glyceraldehyde 3-phosphate. Reaction R01061 (myaer102_10130, myaer102_01830), as in step 6 of module M00001. Alternatively: Reaction R01063 (myaer102_01830), as in step 6 of module M00001.
Step 6: D-Glyceraldehyde 3-phosphate <=> Glycerone phosphate. Reaction R01015 (tpi), as in step 5 of module M00001.
Step 7: Glycerone phosphate + D-Glyceraldehyde 3-phosphate <=> D-Fructose 1,6-bisphosphate. Reaction R01068 (fbaA), as in step 4 of module M00001.
Step 8: D-Fructose 1,6-bisphosphate => D-Fructose 6-phosphate. D-Fructose 1,6-bisphosphate + H2O <=> D-Fructose 6-phosphate + Orthophosphate (R00762, EC 3.1.3.11). Catalysed by fructose-1,6-bisphosphatase I: fbp (myaer102_00900); fructose-1,6-bisphosphatase II / sedoheptulose-1,7-bisphosphatase: myaer102_05970.

[Pyruvate oxidation, pyruvate => acetyl-CoA (module M00307, complete in this genome)]
Step 1: Pyruvate + Thiamin diphosphate => 2-(alpha-Hydroxyethyl)thiamine diphosphate. Pyruvate + Thiamin diphosphate <=> 2-(alpha-Hydroxyethyl)thiamine diphosphate + CO2 (R00014, EC 1.2.4.1). Catalysed by pyruvate dehydrogenase E1 component subunit alpha: myaer102_18580; pyruvate dehydrogenase E1 component subunit beta: acoB (myaer102_40450).
Step 2: 2-(alpha-Hydroxyethyl)thiamine diphosphate + Enzyme N6-(lipoyl)lysine <=> [Dihydrolipoyllysine-residue acetyltransferase] S-acetyldihydrolipoyllysine + Thiamin diphosphate (R03270, EC 1.2.4.1). Catalysed by pyruvate dehydrogenase E1 component subunit alpha: myaer102_18580; pyruvate dehydrogenase E1 component subunit beta: acoB.
Step 3: [Dihydrolipoyllysine-residue acetyltransferase] S-acetyldihydrolipoyllysine <=> Acetyl-CoA + Enzyme N6-(dihydrolipoyl)lysine. Acetyl-CoA + Enzyme N6-(dihydrolipoyl)lysine <=> CoA + [Dihydrolipoyllysine-residue acetyltransferase] S-acetyldihydrolipoyllysine (R02569, EC 2.3.1.12). Catalysed by pyruvate dehydrogenase E2 component (dihydrolipoyllysine-residue acetyltransferase): myaer102_31870.
  Alternative to steps 1-3: Pyruvate => Acetyl-CoA. Pyruvate + CoA + NAD+ <=> Acetyl-CoA + CO2 + NADH + H+ (R00209, EC 1.2.1.104). Catalysed by pyruvate dehydrogenase E1 component subunit alpha: myaer102_18580; pyruvate dehydrogenase E1 component subunit beta: acoB; dihydrolipoyl dehydrogenase: myaer102_23670; pyruvate dehydrogenase E2 component (dihydrolipoyllysine-residue acetyltransferase): myaer102_31870. Alternatively: 2 Reduced ferredoxin + Acetyl-CoA + CO2 + 2 H+ <=> 2 Oxidized ferredoxin + Pyruvate + CoA (R01196, EC 1.2.7.1). Catalysed by pyruvate-ferredoxin/flavodoxin oxidoreductase: myaer102_12980. Alternatively: Pyruvate + CoA + Oxidized flavodoxin <=> Acetyl-CoA + CO2 + Reduced flavodoxin (R10866, EC 1.2.8.1). Catalysed by pyruvate-ferredoxin/flavodoxin oxidoreductase: myaer102_12980.
Step 4: Enzyme N6-(dihydrolipoyl)lysine <=> Enzyme N6-(lipoyl)lysine. Enzyme N6-(dihydrolipoyl)lysine + NAD+ <=> Enzyme N6-(lipoyl)lysine + NADH + H+ (R07618, EC 1.8.1.4). Catalysed by dihydrolipoyl dehydrogenase: myaer102_23670.

[Further reactions]
  beta-D-Glucose => beta-D-Glucose 6-phosphate. ATP + beta-D-Glucose <=> ADP + beta-D-Glucose 6-phosphate (R01600, EC 2.7.1.2). Catalysed by glucokinase: myaer102_03610; glucokinase: myaer102_51690.
  alpha-D-Glucose 6-phosphate <=> beta-D-Glucose 6-phosphate (R02739, EC 5.3.1.9). Catalysed by glucose-6-phosphate isomerase: myaer102_49960.
  alpha-D-Glucose 6-phosphate <=> beta-D-Fructose 6-phosphate (R02740, EC 5.3.1.9). Catalysed by glucose-6-phosphate isomerase: myaer102_49960.
  D-Fructose 6-phosphate <=> D-Fructose 1,6-bisphosphate. Diphosphate + D-Fructose 6-phosphate <=> Orthophosphate + D-Fructose 1,6-bisphosphate (R00764, EC 2.7.1.90). Catalysed by ATP-dependent phosphofructokinase / diphosphate-dependent phosphofructokinase: myaer102_13000, myaer102_25420.
  Pyruvate <=> Phosphoenolpyruvate. ATP + Pyruvate + H2O <=> AMP + Phosphoenolpyruvate + Orthophosphate (R00199, EC 2.7.9.2). Catalysed by pyruvate, water dikinase: myaer102_50900, myaer102_37700.
  Acetate => Acetyl-CoA. ATP + Acetate + CoA <=> AMP + Diphosphate + Acetyl-CoA (R00235, EC 6.2.1.1). Catalysed by acetyl-CoA synthetase: myaer102_31490.
  Acetaldehyde <=> Acetate. Acetaldehyde + NAD+ + H2O <=> Acetate + NADH + H+ (R00710, EC 1.2.1.3). Catalysed by aldehyde dehydrogenase (NAD+): myaer102_37070.
  (S)-Lactate <=> Pyruvate. (S)-Lactate + NAD+ <=> Pyruvate + NADH + H+ (R00703, EC 1.1.1.27). Catalysed by L-lactate dehydrogenase: myaer102_40170.
  Ethanol <=> Acetaldehyde. Ethanol + NADP+ <=> Acetaldehyde + NADPH + H+ (R00746, EC 1.1.1.2). Catalysed by alcohol/geraniol dehydrogenase (NADP+): myaer102_22710.
  Ethanol <=> Acetaldehyde. Ethanol + NAD+ <=> Acetaldehyde + NADH + H+ (R00754, EC 1.1.1.1). Catalysed by S-(hydroxymethyl)glutathione dehydrogenase / alcohol dehydrogenase: myaer102_54070; acetaldehyde dehydrogenase / alcohol dehydrogenase: myaer102_22590.
  D-Glucose 1-phosphate <=> alpha-D-Glucose 6-phosphate (R00959, EC 5.4.2.2). Catalysed by phosphoglucomutase: myaer102_25080.

[Compounds on the reference map, across all species]
Pyruvate; Acetyl-CoA; D-Glucose; Acetate; Oxaloacetate; Thiamin diphosphate; Phosphoenolpyruvate; Acetaldehyde; D-Fructose 6-phosphate; D-Glucose 1-phosphate; Glycerone phosphate; D-Glyceraldehyde 3-phosphate; (S)-Lactate; 3-Phospho-D-glycerate; beta-D-Glucose; 3-Phospho-D-glyceroyl phosphate; alpha-D-Glucose; D-Fructose 1,6-bisphosphate; Ethanol; 2-Phospho-D-glycerate; alpha-D-Glucose 6-phosphate; 2,3-Bisphospho-D-glycerate; beta-D-Glucose 6-phosphate; Salicin; 2-(alpha-Hydroxyethyl)thiamine diphosphate; Arbutin; Arbutin 6-phosphate; Salicin 6-phosphate; Enzyme N6-(lipoyl)lysine; Enzyme N6-(dihydrolipoyl)lysine; [Dihydrolipoyllysine-residue acetyltransferase] S-acetyldihydrolipoyllysine

[Modules complete in this genome]
  Glycolysis, core module involving three-carbon compounds (M00002)
  Gluconeogenesis, oxaloacetate => fructose-6P (M00003)
  Glycolysis (Embden-Meyerhof pathway), glucose => pyruvate (M00001)
  Pyruvate oxidation, pyruvate => acetyl-CoA (M00307)

[Related pathways]
  Citrate cycle (TCA cycle); Pentose phosphate pathway; Starch and sucrose metabolism; Pyruvate metabolism; Propanoate metabolism; Carbon fixation in photosynthetic organisms
